Hydrogen sulfide biosynthesis in Colletotrichum spinosum

Class: Sulfur metabolism. Proteins placed by automatic annotation (unreviewed entries).

Sub-pathway: sulfite from sulfate
Step 1 of 3: sulfate adenylyltransferase (EC 2.7.7.4); adenylyl-sulfate kinase (EC 2.7.1.25). Genes: MET3-0 (C8035_v001524, A0A4R8Q0X4)
  sulfate + ATP + H(+) = adenosine 5'-phosphosulfate + diphosphate [RHEA:18133]
  adenosine 5'-phosphosulfate + ATP = 3'-phosphoadenylyl sulfate + ADP + H(+) [RHEA:24152]
Step 2 of 3: adenylyl-sulfate kinase (EC 2.7.1.25). Genes: KAPS (C8035_v007381, A0A4R8Q5H9)
  adenosine 5'-phosphosulfate + ATP = 3'-phosphoadenylyl sulfate + ADP + H(+) [RHEA:24152]
